RNA processing > pre-mRNA splicing > U2-type-intron-specific major spliceosome > U2 small nuclear ribonucleoprotein particle (snRNP) > splicing factor 3A complex > component SF3A3
Carica papaya, MapMan bin assignment (PLAZA 5.0)

Identifier: 16.2.1.2.3.3
Parent bin: RNA processing > pre-mRNA splicing > U2-type-intron-specific major spliceosome > U2 small nuclear ribonucleoprotein particle (snRNP) > splicing factor 3A complex

Genes assigned to this bin (1):
- Cpa.g.sc3.69
